Sulfate assimilation in Stercorarius parasiticus

Class: Sulfur metabolism. Proteins placed by automatic annotation (unreviewed entries).

Other members. Genes: Papss1 (STEPAR_R06422, A0A7K9F4N8), Papss2 (STEPAR_R07088, A0A7K9FU73)
